A KEGG organism pathway
Organism: Companilactobacillus alimentarius (Prokaryotes > Bacteria > Bacilli > Companilactobacillus)
Genes are placed on KEGG's reference pathway by orthology. The organism may not use every step.

Reaction sequence 1 (genes listed for only part of it):
1) L-Aspartate => 4-Phospho-L-aspartate. ATP + L-Aspartate <=> ADP + 4-Phospho-L-aspartate (R00480, EC 2.7.2.4). Catalysed by aspartate kinase: LA20249_03140, LA20249_04725.
2) 4-Phospho-L-aspartate => L-Aspartate 4-semialdehyde. L-Aspartate 4-semialdehyde + Orthophosphate + NADP+ <=> 4-Phospho-L-aspartate + NADPH + H+ (R02291, EC 1.2.1.11). Catalysed by aspartate-semialdehyde dehydrogenase: LA20249_04685.
3) L-Aspartate 4-semialdehyde => (2S,4S)-4-Hydroxy-2,3,4,5-tetrahydrodipicolinate. L-Aspartate 4-semialdehyde + Pyruvate <=> (2S,4S)-4-Hydroxy-2,3,4,5-tetrahydrodipicolinate + H2O (R10147, EC 4.3.3.7). Catalysed by 4-hydroxy-tetrahydrodipicolinate synthase: LA20249_04700.
4) (2S,4S)-4-Hydroxy-2,3,4,5-tetrahydrodipicolinate => 2,3,4,5-Tetrahydrodipicolinate. 2,3,4,5-Tetrahydrodipicolinate + NAD+ + H2O <=> (2S,4S)-4-Hydroxy-2,3,4,5-tetrahydrodipicolinate + NADH + H+ (R04198, EC 1.17.1.8). Catalysed by 4-hydroxy-tetrahydrodipicolinate reductase: LA20249_04695. Alternatively: 2,3,4,5-Tetrahydrodipicolinate + NADP+ + H2O <=> (2S,4S)-4-Hydroxy-2,3,4,5-tetrahydrodipicolinate + NADPH + H+ (R04199, EC 1.17.1.8). Catalysed by 4-hydroxy-tetrahydrodipicolinate reductase: LA20249_04695.
5) 2,3,4,5-Tetrahydrodipicolinate => N-Acetyl-L-2-amino-6-oxopimelate. Reaction R04364. No gene is listed for this step.
6) N-Acetyl-L-2-amino-6-oxopimelate => N6-Acetyl-LL-2,6-diaminoheptanedioate. N6-Acetyl-LL-2,6-diaminoheptanedioate + 2-Oxoglutarate <=> N-Acetyl-L-2-amino-6-oxopimelate + L-Glutamate (R04467, EC 2.6.1.-). Catalysed by aminotransferase: LA20249_04690, LA20249_05955.
7) N6-Acetyl-LL-2,6-diaminoheptanedioate <=> LL-2,6-Diaminoheptanedioate. N6-Acetyl-LL-2,6-diaminoheptanedioate + H2O <=> Acetate + LL-2,6-Diaminoheptanedioate (R02733, EC 3.5.1.47). Catalysed by N-acetyldiaminopimelate deacetylase: LA20249_04705.
8) LL-2,6-Diaminoheptanedioate <=> meso-2,6-Diaminoheptanedioate (R02735, EC 5.1.1.7). Catalysed by diaminopimelate epimerase: LA20249_04730.
9) meso-2,6-Diaminoheptanedioate => L-Lysine. meso-2,6-Diaminoheptanedioate <=> L-Lysine + CO2 (R00451, EC 4.1.1.20). Catalysed by diaminopimelate decarboxylase: LA20249_04715.

Further reactions:
N-Succinyl-LL-2,6-diaminoheptanedioate => LL-2,6-Diaminoheptanedioate. N-Succinyl-LL-2,6-diaminoheptanedioate + H2O <=> Succinate + LL-2,6-Diaminoheptanedioate (R02734, EC 3.5.1.18). Catalysed by succinyl-diaminopimelate desuccinylase: LA20249_01950, LA20249_02045, LA20249_03340, LA20249_07545.
meso-2,6-Diaminoheptanedioate => UDP-N-acetylmuramoyl-L-alanyl-gamma-D-glutamyl-meso-2,6-diaminopimelate. ATP + UDP-N-acetylmuramoyl-L-alanyl-D-glutamate + meso-2,6-Diaminoheptanedioate <=> ADP + Orthophosphate + UDP-N-acetylmuramoyl-L-alanyl-gamma-D-glutamyl-meso-2,6-diaminopimelate (R02788, EC 6.3.2.13). Catalysed by UDP-N-acetylmuramoyl-L-alanyl-D-glutamate--2,6-diaminopimelate ligase: LA20249_07975.
UDP-N-acetylmuramoyl-L-alanyl-gamma-D-glutamyl-meso-2,6-diaminopimelate => UDP-N-acetylmuramoyl-L-alanyl-D-glutamyl-6-carboxy-L-lysyl-D-alanyl-D-alanine. ATP + UDP-N-acetylmuramoyl-L-alanyl-gamma-D-glutamyl-meso-2,6-diaminopimelate + D-Alanyl-D-alanine <=> ADP + Orthophosphate + UDP-N-acetylmuramoyl-L-alanyl-D-glutamyl-6-carboxy-L-lysyl-D-alanyl-D-alanine (R04617, EC 6.3.2.10). Catalysed by UDP-N-acetylmuramoyl-tripeptide--D-alanyl-D-alanine ligase: LA20249_06245.
L-Homoserine <=> L-Aspartate 4-semialdehyde. L-Homoserine + NAD+ <=> L-Aspartate 4-semialdehyde + NADH + H+ (R01773, EC 1.1.1.3). Catalysed by homoserine dehydrogenase: LA20249_03145.
L-Homoserine <=> L-Aspartate 4-semialdehyde. L-Homoserine + NADP+ <=> L-Aspartate 4-semialdehyde + NADPH + H+ (R01775, EC 1.1.1.3). Catalysed by homoserine dehydrogenase: LA20249_03145.

Compounds on the reference map, across all species:
Acetyl-CoA; 2-Oxoglutarate; L-Lysine; L-Aspartate; L-Homoserine; 2-Oxoadipate; L-Aspartate 4-semialdehyde; N6-(L-1,3-Dicarboxypropyl)-L-lysine; LL-2,6-Diaminoheptanedioate; meso-2,6-Diaminoheptanedioate; L-2-Aminoadipate; (R)-2-Hydroxybutane-1,2,4-tricarboxylate; 4-Phospho-L-aspartate; L-2-Amino-6-oxoheptanedioate; 2,3,4,5-Tetrahydrodipicolinate; (Z)-But-1-ene-1,2,4-tricarboxylate; L-2-Aminoadipate 6-semialdehyde; N6-Acetyl-LL-2,6-diaminoheptanedioate; N-Succinyl-LL-2,6-diaminoheptanedioate; N-Succinyl-2-L-amino-6-oxoheptanedioate; UDP-N-acetylmuramoyl-L-alanyl-gamma-D-glutamyl-meso-2,6-diaminopimelate; UDP-N-acetylmuramoyl-L-alanyl-D-glutamyl-6-carboxy-L-lysyl-D-alanyl-D-alanine; alpha-Aminoadipoyl-S-acyl enzyme; N-Acetyl-L-2-amino-6-oxopimelate; L-2-Aminoadipate adenylate; Homoisocitrate; L-Pyrrolysine; LysW-gamma-L-alpha-aminoadipate; LysW-gamma-L-alpha-aminoadipyl 6-phosphate; LysW-gamma-L-alpha-aminoadipate 6-semialdehyde; LysW-gamma-L-lysine; (2S,4S)-4-Hydroxy-2,3,4,5-tetrahydrodipicolinate; (2R,3R)-3-Methylornithine; (2R,3R)-3-Methylornithinyl-N6-lysine; (2R,3R)-3-Methylglutamyl-5-semialdehyde-N6-lysine

The pathway described above: Lysine biosynthesis - Companilactobacillus alimentarius
KEGG pathway lali00300
Class: Metabolism > Amino acid metabolism

Related pathways:
Glycolysis / Gluconeogenesis; Citrate cycle (TCA cycle); Alanine, aspartate and glutamate metabolism; Glycine, serine and threonine metabolism; Lysine degradation; Peptidoglycan biosynthesis; Pyruvate metabolism
